Organism: Drosophila willistoni. Proteins placed by automatic annotation (unreviewed entries).

Sub-pathway: phosphatidylglycerol from CDP-diacylglycerol
Step 1 of 2: CDP-diacylglycerol--glycerol-3-phosphate 1-phosphatidyltransferase (EC 2.7.8.5). Genes: Dwil\GK22604 (Dwil_GK22604, B4NFA2)
  a CDP-1,2-diacyl-sn-glycerol + sn-glycerol 3-phosphate = a 1,2-diacyl-sn-glycero-3-phospho-(1'-sn-glycero-3'-phosphate) + CMP + H(+) [RHEA:12593]

Pathway: phosphatidylglycerol biosynthesis (phospholipid metabolism) in Drosophila willistoni.
